Clusters of the STRING functional association network
Organism: Calidris pugnax
Each line gives the genes, then the name.

NDUFA1 (NADH:ubiquinone oxidoreductase subunit A1); NDUFS6 (NADH:ubiquinone oxidoreductase subunit S6); NDUFB3 (NADH:ubiquinone oxidoreductase subunit B3); NDUFA5 (NADH:ubiquinone oxidoreductase subunit A5); ENSCPUP00000022709 (annotation not available) -> NADH dehydrogenase complex
NDUFA12 (NADH:ubiquinone oxidoreductase subunit A12); NDUFV3 (NADH:ubiquinone oxidoreductase subunit V3); NDUFS3 (NADH:ubiquinone oxidoreductase core subunit S3); NDUFS4 (NADH:ubiquinone oxidoreductase subunit S4); NDUFAB1 (NADH:ubiquinone oxidoreductase subunit AB1); NDUFA9 (NADH:ubiquinone oxidoreductase subunit A9) -> NADH dehydrogenase complex
NDUFS8 (NADH:ubiquinone oxidoreductase core subunit S8); NDUFS2 (NADH:ubiquinone oxidoreductase core subunit S2); NDUFV1 (NADH:ubiquinone oxidoreductase core subunit V1); ENSCPUP00000019068 (annotation not available); NDUFA8 (NADH:ubiquinone oxidoreductase subunit A8); NDUFS5 (NADH:ubiquinone oxidoreductase subunit S5) -> Mitochondrial electron transport, NADH to ubiquinone
COX7A2L (Cytochrome c oxidase subunit 7A-related protein, mitochondrial); UQCRB (Cytochrome b-c1 complex subunit 7); LOC106902292 (Cytochrome c oxidase subunit 6C); LOC106895441 (Cytochrome c oxidase subunit 7B, mitochondrial); UQCR10 (Cytochrome b-c1 complex subunit 9); LOC106900355 (Heme-binding protein 1-like); UQCRQ (Cytochrome b-c1 complex subunit 8); TRIR (Telomerase RNA component interacting RNase); COX4I1 (Cytochrome c oxidase subunit 4 isoform 1, mitochondrial); COX6A1 (Cytochrome c oxidase subunit 6A1, mitochondrial); UQCRFS1 (Cytochrome b-c1 complex subunit Rieske, mitochondrial); COX5A (Cytochrome c oxidase subunit 5A, mitochondrial); COA6 (Cytochrome c oxidase assembly factor 6 homolog); LOC106886384 (Cytochrome b-c1 complex subunit 6, mitochondrial); C1orf198 (Chromosome unknown open reading frame, human C1orf198); ENSCPUP00000022400 (annotation not available); LOC106884871 (Cytochrome b-c1 complex subunit 2, mitochondrial); UQCRC1 (Cytochrome b-c1 complex subunit 1, mitochondrial); COX7C (Cytochrome c oxidase subunit 7C, mitochondrial) -> Cytochrome complex, and Peptidase M16 inactive domain
UQCRB (Cytochrome b-c1 complex subunit 7); LOC106902292 (Cytochrome c oxidase subunit 6C); LOC106895441 (Cytochrome c oxidase subunit 7B, mitochondrial); UQCR10 (Cytochrome b-c1 complex subunit 9); LOC106900355 (Heme-binding protein 1-like); UQCRQ (Cytochrome b-c1 complex subunit 8); TRIR (Telomerase RNA component interacting RNase); COX4I1 (Cytochrome c oxidase subunit 4 isoform 1, mitochondrial); COX6A1 (Cytochrome c oxidase subunit 6A1, mitochondrial); UQCRFS1 (Cytochrome b-c1 complex subunit Rieske, mitochondrial); COX5A (Cytochrome c oxidase subunit 5A, mitochondrial); LOC106886384 (Cytochrome b-c1 complex subunit 6, mitochondrial); C1orf198 (Chromosome unknown open reading frame, human C1orf198); COX7C (Cytochrome c oxidase subunit 7C, mitochondrial) -> Cytochrome complex
UQCRB (Cytochrome b-c1 complex subunit 7); UQCRQ (Cytochrome b-c1 complex subunit 8); COX4I1 (Cytochrome c oxidase subunit 4 isoform 1, mitochondrial); COX6A1 (Cytochrome c oxidase subunit 6A1, mitochondrial); UQCRFS1 (Cytochrome b-c1 complex subunit Rieske, mitochondrial); COX5A (Cytochrome c oxidase subunit 5A, mitochondrial); LOC106886384 (Cytochrome b-c1 complex subunit 6, mitochondrial); C1orf198 (Chromosome unknown open reading frame, human C1orf198); COX7C (Cytochrome c oxidase subunit 7C, mitochondrial) -> Cytochrome complex
ENSCPUP00000008005 (annotation not available); LRRC23 (Leucine rich repeat containing 23); INSYN2B (Inhibitory synaptic factor family member 2B); EGFL6 (EGF like domain multiple 6); CFAP99 (Cilia and flagella associated protein 99); FBXO36 (F-box protein 36); LRRC34 (Leucine rich repeat containing 34); RSPH14 (Radial spoke head 14 homolog); TSNAXIP1 (Translin associated factor X interacting protein 1); SPATA18 (Spermatogenesis associated 18); ENSCPUP00000020574 (annotation not available); ENSCPUP00000020575 (annotation not available); ANKEF1 (Ankyrin repeat and EF-hand domain containing 1); SAXO2 (Stabilizer of axonemal microtubules 2); ENSCPUP00000028436 (annotation not available) -> Mostly uncharacterized, incl. Domain of unknown function (DUF4537), and FAM196 family
PPA2 (Inorganic pyrophosphatase 2); ATP5MD (ATP synthase membrane subunit DAPIT); ATP5PD (ATP synthase peripheral stalk subunit d); ENSCPUP00000003306 (annotation not available); ATP5F1B (ATP synthase F1 subunit beta); ATP5MC3 (ATP synthase membrane subunit c locus 3); ATP5F1D (ATP synthase F1 subunit delta); ATP5F1E (ATP synthase F1 subunit epsilon); ATP5ME (ATP synthase membrane subunit e); ATP5MF (ATP synthase subunit f, mitochondrial-like); ATP5PB (ATP synthase peripheral stalk-membrane subunit b); ATP5PO (ATP synthase peripheral stalk subunit OSCP); ATP5PF (ATP synthase peripheral stalk subunit F6); ENSCPUP00000019119 (annotation not available); ATP5F1C (ATP synthase F1 subunit gamma); ATP5MC1 (ATP synthase membrane subunit c locus 1); LOC106896505 (Chromosome unknown open reading frame, human C17orf80); PPA1 (Inorganic pyrophosphatase 1); ENSCPUP00000023460 (annotation not available); KDM5B (Lysine demethylase 5B); ATP5F1A (ATP synthase F1 subunit alpha); ENSCPUP00000026759 (annotation not available); LHPP (Phospholysine phosphohistidine inorganic pyrophosphate phosphatase) -> Formation of ATP by chemiosmotic coupling, and Pyrophosphate hydrolysis
ATP5MD (ATP synthase membrane subunit DAPIT); ATP5PD (ATP synthase peripheral stalk subunit d); ENSCPUP00000003306 (annotation not available); ATP5F1B (ATP synthase F1 subunit beta); ATP5MC3 (ATP synthase membrane subunit c locus 3); ATP5F1D (ATP synthase F1 subunit delta); ATP5F1E (ATP synthase F1 subunit epsilon); ATP5ME (ATP synthase membrane subunit e); ATP5MF (ATP synthase subunit f, mitochondrial-like); ATP5PB (ATP synthase peripheral stalk-membrane subunit b); ATP5PO (ATP synthase peripheral stalk subunit OSCP); ATP5PF (ATP synthase peripheral stalk subunit F6); ENSCPUP00000019119 (annotation not available); ATP5F1C (ATP synthase F1 subunit gamma); ATP5MC1 (ATP synthase membrane subunit c locus 1); LOC106896505 (Chromosome unknown open reading frame, human C17orf80); ATP5F1A (ATP synthase F1 subunit alpha); ENSCPUP00000026759 (annotation not available) -> Formation of ATP by chemiosmotic coupling
ATP5MD (ATP synthase membrane subunit DAPIT); ATP5F1B (ATP synthase F1 subunit beta); ATP5F1D (ATP synthase F1 subunit delta); ATP5F1E (ATP synthase F1 subunit epsilon); ATP5ME (ATP synthase membrane subunit e); ATP5MF (ATP synthase subunit f, mitochondrial-like); ATP5PB (ATP synthase peripheral stalk-membrane subunit b); ATP5PO (ATP synthase peripheral stalk subunit OSCP); ATP5PF (ATP synthase peripheral stalk subunit F6); ENSCPUP00000019119 (annotation not available); ATP5F1C (ATP synthase F1 subunit gamma); ATP5F1A (ATP synthase F1 subunit alpha); ENSCPUP00000026759 (annotation not available) -> Mitochondrial proton-transporting ATP synthase complex
ATP5F1E (ATP synthase F1 subunit epsilon); ATP5PB (ATP synthase peripheral stalk-membrane subunit b); ATP5PO (ATP synthase peripheral stalk subunit OSCP); ENSCPUP00000019119 (annotation not available); ATP5F1C (ATP synthase F1 subunit gamma); ATP5F1A (ATP synthase F1 subunit alpha) -> CF(1), and Formation of ATP by chemiosmotic coupling
LRRC23 (Leucine rich repeat containing 23); SPATA18 (Spermatogenesis associated 18); ENSCPUP00000020574 (annotation not available); ENSCPUP00000020575 (annotation not available); SAXO2 (Stabilizer of axonemal microtubules 2); ENSCPUP00000028436 (annotation not available) -> Mixed, incl. Response to tumor cell, and Mitochondrial protein catabolic process
ATP5MD (ATP synthase membrane subunit DAPIT); ATP5ME (ATP synthase membrane subunit e); ATP5MF (ATP synthase subunit f, mitochondrial-like); ATP5PF (ATP synthase peripheral stalk subunit F6); ENSCPUP00000026759 (annotation not available) -> Proton-transporting ATP synthase complex, coupling factor F(o)
NDUFAF6 (NADH:ubiquinone oxidoreductase complex assembly factor 6); NDUFAF7 (NADH:ubiquinone oxidoreductase complex assembly factor 7); TIMMDC1 (Translocase of inner mitochondrial membrane domain containing 1); NDUFAF4 (NADH:ubiquinone oxidoreductase complex assembly factor 4); NDUFAF1 (NADH:ubiquinone oxidoreductase complex assembly factor 1); TMEM186 (Transmembrane protein 186); ACAD9 (acyl-CoA dehydrogenase family member 9); NDUFAF5 (NADH:ubiquinone oxidoreductase complex assembly factor 5); NDUFAF3 (NADH:ubiquinone oxidoreductase complex assembly factor 3); LOC106890876 (Cytochrome c oxidase assembly factor 1 homolog) -> Complex I biogenesis
TIMMDC1 (Translocase of inner mitochondrial membrane domain containing 1); NDUFAF4 (NADH:ubiquinone oxidoreductase complex assembly factor 4); NDUFAF1 (NADH:ubiquinone oxidoreductase complex assembly factor 1); ACAD9 (acyl-CoA dehydrogenase family member 9); NDUFAF3 (NADH:ubiquinone oxidoreductase complex assembly factor 3) -> Mixed, incl. long-chain-acyl-CoA dehydrogenase activity, and Protein of unknown function (DUF498/DUF598)
SLC25A24 (Solute carrier family 25 member 24); N4BP2 (NEDD4 binding protein 2); ENSCPUP00000012816 (annotation not available); SLC25A25 (Solute carrier family 25 member 25); ENSCPUP00000016657 (annotation not available); ENSCPUP00000017476 (annotation not available); N4BP2L2 (NEDD4 binding protein 2 like 2); N4BP2L1 (NEDD4 binding protein 2 like 1); ENSCPUP00000028082 (annotation not available) -> AAA domain, and ATP transmembrane transporter activity
WBP2NL (WBP2 N-terminal like); HLF (HLF transcription factor, PAR bZIP family member); CTBS (Chitobiase); WBP2 (WW domain binding protein 2); ENSCPUP00000005733 (annotation not available); NFIL3 (Nuclear factor, interleukin 3 regulated); ENSCPUP00000008461 (annotation not available); AICDA (Activation induced cytidine deaminase); CBFB (Core-binding factor subunit beta); ENSCPUP00000018725 (annotation not available); LOC106894756 (Acidic mammalian chitinase-like); LOC106894759 (Acidic mammalian chitinase-like); LOC106894763 (Acidic mammalian chitinase-like); TEF (TEF transcription factor, PAR bZIP family member); ENSCPUP00000024671 (annotation not available) -> Mixed, incl. Glyco_18, and GRAM domain
WBP2NL (WBP2 N-terminal like); CTBS (Chitobiase); ENSCPUP00000005733 (annotation not available); NFIL3 (Nuclear factor, interleukin 3 regulated); LOC106894759 (Acidic mammalian chitinase-like); ENSCPUP00000024671 (annotation not available) -> Mixed, incl. Chitin catabolic process, and GRAM domain
HLF (HLF transcription factor, PAR bZIP family member); ENSCPUP00000008461 (annotation not available); AICDA (Activation induced cytidine deaminase); CBFB (Core-binding factor subunit beta); ENSCPUP00000018725 (annotation not available); LOC106894756 (Acidic mammalian chitinase-like) -> Mixed, incl. Glyco_18, and Negative regulation of chromatin organization
CLCC1 (Chloride channel CLIC like 1); COX11 (Cytochrome c oxidase assembly protein COX11, mitochondrial); COX10 (Protoheme IX farnesyltransferase, mitochondrial); SDHAF2 (Succinate dehydrogenase complex assembly factor 2); LOC106891146 (Cytochrome c oxidase assembly protein COX14); COA5 (Cytochrome c oxidase assembly factor 5); ENSCPUP00000009015 (annotation not available); LOC106896845 (Cytochrome c oxidase copper chaperone); CMC2 (C-X9-C motif containing 2); COA4 (Cytochrome c oxidase assembly factor 4 homolog); HIGD2A (HIG1 hypoxia inducible domain family member 2A); LOC106898730 (Cytochrome c oxidase assembly protein COX15 homolog); SCO1 (Protein SCO1 homolog, mitochondrial); ENSCPUP00000015283 (annotation not available); NPVF (Neuropeptide VF precursor); SCO2 (SCO cytochrome c oxidase assembly protein 2); SURF1 (Surfeit 1); ENSCPUP00000021115 (annotation not available); HIGD1A (HIG1 hypoxia inducible domain family member 1A); THYN1 (Thymocyte nuclear protein 1) -> Respiratory chain complex IV assembly, and Hypoxia induced protein conserved region
CLCC1 (Chloride channel CLIC like 1); COX11 (Cytochrome c oxidase assembly protein COX11, mitochondrial); COX10 (Protoheme IX farnesyltransferase, mitochondrial); COA5 (Cytochrome c oxidase assembly factor 5); ENSCPUP00000009015 (annotation not available); LOC106896845 (Cytochrome c oxidase copper chaperone); CMC2 (C-X9-C motif containing 2); COA4 (Cytochrome c oxidase assembly factor 4 homolog); LOC106898730 (Cytochrome c oxidase assembly protein COX15 homolog); SCO1 (Protein SCO1 homolog, mitochondrial); ENSCPUP00000015283 (annotation not available); NPVF (Neuropeptide VF precursor); SCO2 (SCO cytochrome c oxidase assembly protein 2); SURF1 (Surfeit 1); THYN1 (Thymocyte nuclear protein 1) -> Respiratory chain complex IV assembly, and Negative regulation of gonadotropin secretion
CLCC1 (Chloride channel CLIC like 1); COX11 (Cytochrome c oxidase assembly protein COX11, mitochondrial); COX10 (Protoheme IX farnesyltransferase, mitochondrial); LOC106896845 (Cytochrome c oxidase copper chaperone); LOC106898730 (Cytochrome c oxidase assembly protein COX15 homolog); SCO1 (Protein SCO1 homolog, mitochondrial); NPVF (Neuropeptide VF precursor); SCO2 (SCO cytochrome c oxidase assembly protein 2); SURF1 (Surfeit 1); THYN1 (Thymocyte nuclear protein 1) -> Respiratory chain complex IV assembly, and Negative regulation of gonadotropin secretion
CLCC1 (Chloride channel CLIC like 1); COX11 (Cytochrome c oxidase assembly protein COX11, mitochondrial); COX10 (Protoheme IX farnesyltransferase, mitochondrial); LOC106896845 (Cytochrome c oxidase copper chaperone); LOC106898730 (Cytochrome c oxidase assembly protein COX15 homolog) -> Heme a metabolic process, and Copper chaperone activity
COA5 (Cytochrome c oxidase assembly factor 5); ENSCPUP00000009015 (annotation not available); CMC2 (C-X9-C motif containing 2); COA4 (Cytochrome c oxidase assembly factor 4 homolog); ENSCPUP00000015283 (annotation not available) -> Mitochondrial cytochrome c oxidase assembly, and Mitochondrial protein import
SDHAF2 (Succinate dehydrogenase complex assembly factor 2); LOC106891146 (Cytochrome c oxidase assembly protein COX14); HIGD2A (HIG1 hypoxia inducible domain family member 2A); ENSCPUP00000021115 (annotation not available); HIGD1A (HIG1 hypoxia inducible domain family member 1A) -> Hypoxia induced protein conserved region, and Mitochondrial electron transport, succinate to ubiquinone
RHOT1 (Ras homolog family member T1); FUNDC2 (FUN14 domain containing 2); SLC39A1 (Solute carrier family 39 member 1); APOOL (Apolipoprotein O like); MANSC4 (MANSC domain containing 4); SLC66A3 (Solute carrier family 66 member 3); CHCHD2 (Coiled-coil-helix-coiled-coil-helix domain containing 2); TOMM70 (Translocase of outer mitochondrial membrane 70); DNM2 (Dynamin 2); MTX2 (Metaxin 2); TOMM5 (Translocase of outer mitochondrial membrane 5); CHCHD10 (Coiled-coil-helix-coiled-coil-helix domain containing 10); CSNK2A1 (Casein kinase 2 alpha 1); SAMM50 (SAMM50 sorting and assembly machinery component); MICOS13 (Mitochondrial contact site and cristae organizing system subunit 13); ENSCPUP00000010952 (annotation not available); RHOT2 (Ras homolog family member T2); LOC106896142 (MICOS complex subunit Mic19-like); TOMM40L (Translocase of outer mitochondrial membrane 40 like); IMMT (Inner membrane mitochondrial protein); TRAK1 (Trafficking kinesin protein 1); PGAM5 (PGAM family member 5, mitochondrial serine/threonine protein phosphata); LOC106896309 (Casein kinase II subunit alpha-like); COTL1 (Coactosin like F-actin binding protein 1); CSNK2A2 (Casein kinase 2 alpha 2); TMEM11 (Transmembrane protein 11); MIEF2 (Mitochondrial elongation factor 2); TOMM7 (Translocase of outer mitochondrial membrane 7); DNM1 (Dynamin 1); MFN1 (Mitofusin 1); OMA1 (OMA1 zinc metallopeptidase); FUNDC1 (FUN14 domain containing 1); TOMM20 (Translocase of outer mitochondrial membrane 20); PRKN (Parkin RBR E3 ubiquitin protein ligase); MX1 (Interferon-induced GTP-binding protein Mx-like); ENSCPUP00000018749 (annotation not available); APOO (Apolipoprotein O); BOK (BCL2 family apoptosis regulator BOK); ENSCPUP00000021464 (annotation not available); MTX3 (Metaxin 3); TOMM22 (Translocase of outer mitochondrial membrane 22); LOC106898518 (Dynamin-2-like); SLC39A3 (Solute carrier family 39 member 3); OPA1 (OPA1 mitochondrial dynamin like GTPase); MARCHF5 (Membrane associated ring-CH-type finger 5); PARL (Presenilin associated rhomboid like); ENSCPUP00000025827 (annotation not available); LOC106902643 (Claudin-15-like); MTX1 (Metaxin 1); MFN2 (Mitofusin 2); DNAJC11 (DnaJ heat shock protein family (Hsp40) member C11); PINK1 (PTEN induced kinase 1); MICOS10 (Mitochondrial contact site and cristae organizing system subunit 10); ENSCPUP00000028922 (annotation not available); DNM1L (Dynamin 1 like); CHCHD6 (Coiled-coil-helix-coiled-coil-helix domain containing 6) -> Mixed, incl. Outer mitochondrial membrane protein complex, and Inner mitochondrial membrane organization
RHOT1 (Ras homolog family member T1); SLC39A1 (Solute carrier family 39 member 1); TOMM70 (Translocase of outer mitochondrial membrane 70); DNM2 (Dynamin 2); MTX2 (Metaxin 2); TOMM5 (Translocase of outer mitochondrial membrane 5); SAMM50 (SAMM50 sorting and assembly machinery component); ENSCPUP00000010952 (annotation not available); RHOT2 (Ras homolog family member T2); TOMM40L (Translocase of outer mitochondrial membrane 40 like); TRAK1 (Trafficking kinesin protein 1); PGAM5 (PGAM family member 5, mitochondrial serine/threonine protein phosphata); LOC106896309 (Casein kinase II subunit alpha-like); MIEF2 (Mitochondrial elongation factor 2); TOMM7 (Translocase of outer mitochondrial membrane 7); DNM1 (Dynamin 1); MFN1 (Mitofusin 1); OMA1 (OMA1 zinc metallopeptidase); TOMM20 (Translocase of outer mitochondrial membrane 20); PRKN (Parkin RBR E3 ubiquitin protein ligase); MX1 (Interferon-induced GTP-binding protein Mx-like); ENSCPUP00000018749 (annotation not available); BOK (BCL2 family apoptosis regulator BOK); ENSCPUP00000021464 (annotation not available); MTX3 (Metaxin 3); TOMM22 (Translocase of outer mitochondrial membrane 22); LOC106898518 (Dynamin-2-like); SLC39A3 (Solute carrier family 39 member 3); OPA1 (OPA1 mitochondrial dynamin like GTPase); MARCHF5 (Membrane associated ring-CH-type finger 5); PARL (Presenilin associated rhomboid like); ENSCPUP00000025827 (annotation not available); LOC106902643 (Claudin-15-like); MTX1 (Metaxin 1); MFN2 (Mitofusin 2); PINK1 (PTEN induced kinase 1); ENSCPUP00000028922 (annotation not available); DNM1L (Dynamin 1 like) -> Mixed, incl. Outer mitochondrial membrane protein complex, and Miro GTPase Cycle
DNM2 (Dynamin 2); RHOT2 (Ras homolog family member T2); PGAM5 (PGAM family member 5, mitochondrial serine/threonine protein phosphata); MIEF2 (Mitochondrial elongation factor 2); DNM1 (Dynamin 1); MFN1 (Mitofusin 1); OMA1 (OMA1 zinc metallopeptidase); PRKN (Parkin RBR E3 ubiquitin protein ligase); MX1 (Interferon-induced GTP-binding protein Mx-like); BOK (BCL2 family apoptosis regulator BOK); LOC106898518 (Dynamin-2-like); OPA1 (OPA1 mitochondrial dynamin like GTPase); MARCHF5 (Membrane associated ring-CH-type finger 5); PARL (Presenilin associated rhomboid like); ENSCPUP00000025827 (annotation not available); LOC106902643 (Claudin-15-like); MFN2 (Mitofusin 2); PINK1 (PTEN induced kinase 1); DNM1L (Dynamin 1 like) -> Mixed, incl. Dynamin, GTPase, and Regulation of mitochondrial fission
DNM2 (Dynamin 2); RHOT2 (Ras homolog family member T2); PGAM5 (PGAM family member 5, mitochondrial serine/threonine protein phosphata); MIEF2 (Mitochondrial elongation factor 2); DNM1 (Dynamin 1); MFN1 (Mitofusin 1); PRKN (Parkin RBR E3 ubiquitin protein ligase); MX1 (Interferon-induced GTP-binding protein Mx-like); BOK (BCL2 family apoptosis regulator BOK); LOC106898518 (Dynamin-2-like); LOC106902643 (Claudin-15-like); MFN2 (Mitofusin 2); PINK1 (PTEN induced kinase 1); DNM1L (Dynamin 1 like) -> Mixed, incl. Dynamin GTPase effector domain, and Fzo-like conserved region
RHOT2 (Ras homolog family member T2); MFN1 (Mitofusin 1); PRKN (Parkin RBR E3 ubiquitin protein ligase); MFN2 (Mitofusin 2); PINK1 (PTEN induced kinase 1) -> Fzo-like conserved region, and Aggresome assembly
DNM2 (Dynamin 2); MIEF2 (Mitochondrial elongation factor 2); MX1 (Interferon-induced GTP-binding protein Mx-like); LOC106898518 (Dynamin-2-like); LOC106902643 (Claudin-15-like) -> Dynamin GTPase effector domain, and Dynamin family protein polymerization involved in membrane fission
ENSCPUP00000008005 (annotation not available); CFAP99 (Cilia and flagella associated protein 99); FBXO36 (F-box protein 36); RSPH14 (Radial spoke head 14 homolog); TSNAXIP1 (Translin associated factor X interacting protein 1); ANKEF1 (Ankyrin repeat and EF-hand domain containing 1) -> Mixed, incl. Domain of unknown function (DUF4537), and Armadillo/beta-catenin-like repeat
RHOT1 (Ras homolog family member T1); SLC39A1 (Solute carrier family 39 member 1); TOMM70 (Translocase of outer mitochondrial membrane 70); MTX2 (Metaxin 2); TOMM5 (Translocase of outer mitochondrial membrane 5); SAMM50 (SAMM50 sorting and assembly machinery component); ENSCPUP00000010952 (annotation not available); TOMM40L (Translocase of outer mitochondrial membrane 40 like); TRAK1 (Trafficking kinesin protein 1); LOC106896309 (Casein kinase II subunit alpha-like); TOMM7 (Translocase of outer mitochondrial membrane 7); TOMM20 (Translocase of outer mitochondrial membrane 20); ENSCPUP00000018749 (annotation not available); ENSCPUP00000021464 (annotation not available); MTX3 (Metaxin 3); TOMM22 (Translocase of outer mitochondrial membrane 22); SLC39A3 (Solute carrier family 39 member 3); MTX1 (Metaxin 1); ENSCPUP00000028922 (annotation not available) -> Mitochondrial outer membrane translocase complex, and Miro GTPase Cycle
SLC39A1 (Solute carrier family 39 member 1); TOMM70 (Translocase of outer mitochondrial membrane 70); MTX2 (Metaxin 2); TOMM5 (Translocase of outer mitochondrial membrane 5); SAMM50 (SAMM50 sorting and assembly machinery component); TOMM40L (Translocase of outer mitochondrial membrane 40 like); TOMM7 (Translocase of outer mitochondrial membrane 7); TOMM20 (Translocase of outer mitochondrial membrane 20); ENSCPUP00000018749 (annotation not available); MTX3 (Metaxin 3); TOMM22 (Translocase of outer mitochondrial membrane 22); MTX1 (Metaxin 1); ENSCPUP00000028922 (annotation not available) -> Mitochondrial outer membrane translocase complex
TOMM70 (Translocase of outer mitochondrial membrane 70); MTX2 (Metaxin 2); SAMM50 (SAMM50 sorting and assembly machinery component); TOMM40L (Translocase of outer mitochondrial membrane 40 like); TOMM20 (Translocase of outer mitochondrial membrane 20); MTX3 (Metaxin 3); ENSCPUP00000028922 (annotation not available) -> Mitochondrial outer membrane translocase complex
APOOL (Apolipoprotein O like); CHCHD2 (Coiled-coil-helix-coiled-coil-helix domain containing 2); CHCHD10 (Coiled-coil-helix-coiled-coil-helix domain containing 10); MICOS13 (Mitochondrial contact site and cristae organizing system subunit 13); LOC106896142 (MICOS complex subunit Mic19-like); IMMT (Inner membrane mitochondrial protein); APOO (Apolipoprotein O); DNAJC11 (DnaJ heat shock protein family (Hsp40) member C11); MICOS10 (Mitochondrial contact site and cristae organizing system subunit 10); CHCHD6 (Coiled-coil-helix-coiled-coil-helix domain containing 6) -> MICOS complex, and Photosynthesis - antenna proteins
APOOL (Apolipoprotein O like); LOC106896142 (MICOS complex subunit Mic19-like); IMMT (Inner membrane mitochondrial protein); MICOS10 (Mitochondrial contact site and cristae organizing system subunit 10); CHCHD6 (Coiled-coil-helix-coiled-coil-helix domain containing 6) -> MICOS complex
AGK (Acylglycerol kinase); CTDSP1 (CTD small phosphatase 1); YME1L1 (YME1 like 1 ATPase); SMDT1 (Essential MCU regulator, mitochondrial-like); BCS1L (Mitochondrial chaperone BCS1); STOML1 (Stomatin like 1); TIMM9 (Translocase of inner mitochondrial membrane 9); MCUR1 (Mitochondrial calcium uniporter regulator 1); GRPEL1 (GrpE like 1, mitochondrial); HSPA9 (Heat shock protein family A (Hsp70) member 9); SLC25A12 (Solute carrier family 25 member 12); PHB2 (Prohibitin 2); TIMM44 (Translocase of inner mitochondrial membrane 44); TIMM21 (Translocase of inner mitochondrial membrane 21); C1QBP (Complement C1q binding protein); AFG3L2 (AFG3 like matrix AAA peptidase subunit 2); ENSCPUP00000009852 (annotation not available); GRPEL2 (GrpE like 2, mitochondrial); RHBDL1 (Rhomboid like 1); LETM2 (Leucine zipper and EF-hand containing transmembrane protein 2); MAIP1 (Matrix AAA peptidase interacting protein 1); SLC25A13 (Solute carrier family 25 member 13); SPG7 (SPG7 matrix AAA peptidase subunit, paraplegin); PLEKHF1 (Pleckstrin homology and FYVE domain containing 1); TIMM23B (Translocase of inner mitochondrial membrane 23 homolog B); MICU3 (Mitochondrial calcium uptake family member 3); C3orf18 (Chromosome unknown open reading frame, human C3orf18); GFER (Growth factor, augmenter of liver regeneration); DNAJC15 (DnaJ heat shock protein family (Hsp40) member C15); TIMM13 (Translocase of inner mitochondrial membrane 13); LONP1 (Lon peptidase 1, mitochondrial); ENSCPUP00000018974 (annotation not available); STOML3 (Stomatin-like protein 3); DNAJC19 (DnaJ heat shock protein family (Hsp40) member C19); ENSCPUP00000020676 (annotation not available); PAX3 (Paired box 3); PHB (Prohibitin); ENSCPUP00000020877 (annotation not available); ENSCPUP00000021415 (annotation not available); TIMM17A (Translocase of inner mitochondrial membrane 17A); MICU2 (Mitochondrial calcium uptake 2); MICU1 (Mitochondrial calcium uptake 1); MCU (Mitochondrial calcium uniporter); TIMM10 (Translocase of inner mitochondrial membrane 10); ENSCPUP00000023903 (annotation not available); MCUB (Mitochondrial calcium uniporter dominant negative beta subunit); ROMO1 (Reactive oxygen species modulator 1); RHBDF1 (Rhomboid 5 homolog 1); PAX6 (Paired box 6); CLPX (Caseinolytic mitochondrial matrix peptidase chaperone subunit); PAM16 (Presequence translocase associated motor 16); FGD5 (FYVE, RhoGEF and PH domain containing 5); PAX7 (Paired box 7); CHCHD4 (Coiled-coil-helix-coiled-coil-helix domain containing 4); TIMM22 (Translocase of inner mitochondrial membrane 22) -> Mixed, incl. Establishment of protein localization to mitochondrion, and Processing of SMDT1
